Glycine, serine and threonine metabolism in Lysobacter arseniciresistens ZS79
Subsystem of EMBL GEMs Lysobacter arseniciresistens ZS79, a genome-scale metabolic model of Lysobacter arseniciresistens ZS79. It holds 3 reactions and 6 genes.
The model file names no subsystems; reactions are grouped by the subsystem or pathway that their identifiers have in BiGG, VMH, KEGG or MetaCyc, so a group may be only a fragment of its pathway.

reaction | equation | compartment | EC | gene rule | PMID
BETALDHx: Betaine-aldehyde dehydrogenase | Betaine aldehyde + H2O + NAD+ => Glycine betaine + 2 H+ + NADH | cytosol | 1.2.1.8 | WP_036208185.1 | -
CYS: L-cysteine | Hydrogen sulfide + L-Serine => L-Cysteine + H2O | cytosol | 4.2.1.22 | WP_036211545.1 | -
OBDHc: 2-Oxobutanoate dehydrogenase, cytosolic | 2-Oxobutanoate + CoA + NAD+ => CO2 + NADH + Propanoyl-CoA | cytosol | - | WP_036211612.1 and WP_036211615.1 and WP_036213708.1 and WP_081974862.1 | -